A KEGG organism pathway
Organism: Pseudomonas hormoni (Prokaryotes > Bacteria > other Gammaproteobacteria > Pseudomonas)
Genes are placed on KEGG's reference pathway by orthology. The organism may not use every step.
Only part of this genome's gene assignments is listed here.

[Reaction sequence 1 (genes listed for only part of it)]
Step 1: Acetyl-[acyl-carrier protein] + Malonyl-[acyl-carrier protein] => Acetoacetyl-[acp]. Reaction R04355.
Step 2: Acetoacetyl-[acp] <=> (3R)-3-Hydroxybutanoyl-[acyl-carrier protein]. (3R)-3-Hydroxybutanoyl-[acyl-carrier protein] + NADP+ <=> Acetoacetyl-[acp] + NADPH + H+ (R04533, EC 1.1.1.100). Catalysed by 3-oxoacyl-[acyl-carrier protein] reductase: KJF94_14430, fabG (KJF94_28700).
Step 3: (3R)-3-Hydroxybutanoyl-[acyl-carrier protein] <=> But-2-enoyl-[acyl-carrier protein]. (3R)-3-Hydroxybutanoyl-[acyl-carrier protein] <=> But-2-enoyl-[acyl-carrier protein] + H2O (R04428, EC 4.2.1.59). Catalysed by 3-hydroxyacyl-[acyl-carrier protein] dehydratase / trans-2-decenoyl-[acyl-carrier protein] isomerase: fabA (KJF94_19160); 3-hydroxyacyl-[acyl-carrier-protein] dehydratase: fabZ (KJF94_02615).
Step 4: But-2-enoyl-[acyl-carrier protein] <=> Butyryl-[acp]. Reaction R04429 or R04430.
Step 5: Butyryl-[acp] + Malonyl-[acyl-carrier protein] => 3-Oxohexanoyl-[acp]. Reaction R04952.
Step 6: 3-Oxohexanoyl-[acp] <=> (3R)-3-Hydroxyhexanoyl-[acyl-carrier protein]. (3R)-3-Hydroxyhexanoyl-[acyl-carrier protein] + NADP+ <=> 3-Oxohexanoyl-[acp] + NADPH + H+ (R04953, EC 1.1.1.100). Catalysed by 3-oxoacyl-[acyl-carrier protein] reductase: KJF94_14430, fabG.
Step 7: (3R)-3-Hydroxyhexanoyl-[acyl-carrier protein] <=> trans-Hex-2-enoyl-[acp]. (3R)-3-Hydroxyhexanoyl-[acyl-carrier protein] <=> trans-Hex-2-enoyl-[acp] + H2O (R04954, EC 4.2.1.59). Catalysed by 3-hydroxyacyl-[acyl-carrier protein] dehydratase / trans-2-decenoyl-[acyl-carrier protein] isomerase: fabA; 3-hydroxyacyl-[acyl-carrier-protein] dehydratase: fabZ.
Step 8: trans-Hex-2-enoyl-[acp] <=> Hexanoyl-[acp]. Reaction R04955 or R04956.
Step 9: Hexanoyl-[acp] + Malonyl-[acyl-carrier protein] => 3-Oxooctanoyl-[acp]. Reaction R04957.
Step 10: 3-Oxooctanoyl-[acp] <=> (3R)-3-Hydroxyoctanoyl-[acyl-carrier protein]. (3R)-3-Hydroxyoctanoyl-[acyl-carrier protein] + NADP+ <=> 3-Oxooctanoyl-[acp] + NADPH + H+ (R04536, EC 1.1.1.100). Catalysed by 3-oxoacyl-[acyl-carrier protein] reductase: KJF94_14430, fabG.
Step 11: (3R)-3-Hydroxyoctanoyl-[acyl-carrier protein] <=> trans-Oct-2-enoyl-[acp]. (3R)-3-Hydroxyoctanoyl-[acyl-carrier protein] <=> trans-Oct-2-enoyl-[acp] + H2O (R04537, EC 4.2.1.59). Catalysed by 3-hydroxyacyl-[acyl-carrier protein] dehydratase / trans-2-decenoyl-[acyl-carrier protein] isomerase: fabA; 3-hydroxyacyl-[acyl-carrier-protein] dehydratase: fabZ.
Step 12: trans-Oct-2-enoyl-[acp] <=> Octanoyl-[acp]. Reaction R04958 or R04959.
Step 13: Octanoyl-[acp] + Malonyl-[acyl-carrier protein] => 3-Oxodecanoyl-[acp]. Reaction R04960.
Step 14: 3-Oxodecanoyl-[acp] <=> (3R)-3-Hydroxydecanoyl-[acyl-carrier protein]. (3R)-3-Hydroxydecanoyl-[acyl-carrier protein] + NADP+ <=> 3-Oxodecanoyl-[acp] + NADPH (R04534, EC 1.1.1.100). Catalysed by 3-oxoacyl-[acyl-carrier protein] reductase: KJF94_14430, fabG.
Step 15: (3R)-3-Hydroxydecanoyl-[acyl-carrier protein] <=> trans-Dec-2-enoyl-[acp]. (3R)-3-Hydroxydecanoyl-[acyl-carrier protein] <=> trans-Dec-2-enoyl-[acp] + H2O (R04535, EC 4.2.1.59). Catalysed by 3-hydroxyacyl-[acyl-carrier protein] dehydratase / trans-2-decenoyl-[acyl-carrier protein] isomerase: fabA; 3-hydroxyacyl-[acyl-carrier-protein] dehydratase: fabZ.
Step 16: trans-Dec-2-enoyl-[acp] <=> Decanoyl-[acp]. Reaction R04961 or R04962.
Step 17: Decanoyl-[acp] + Malonyl-[acyl-carrier protein] => 3-Oxododecanoyl-[acp]. Reaction R04963.
Step 18: 3-Oxododecanoyl-[acp] <=> (3R)-3-Hydroxydodecanoyl-[acyl-carrier protein]. (3R)-3-Hydroxydodecanoyl-[acyl-carrier protein] + NADP+ <=> 3-Oxododecanoyl-[acp] + NADPH + H+ (R04964, EC 1.1.1.100). Catalysed by 3-oxoacyl-[acyl-carrier protein] reductase: KJF94_14430, fabG.
Step 19: (3R)-3-Hydroxydodecanoyl-[acyl-carrier protein] <=> trans-Dodec-2-enoyl-[acp]. (3R)-3-Hydroxydodecanoyl-[acyl-carrier protein] <=> trans-Dodec-2-enoyl-[acp] + H2O (R04965, EC 4.2.1.59). Catalysed by 3-hydroxyacyl-[acyl-carrier protein] dehydratase / trans-2-decenoyl-[acyl-carrier protein] isomerase: fabA; 3-hydroxyacyl-[acyl-carrier-protein] dehydratase: fabZ.
Step 20: trans-Dodec-2-enoyl-[acp] <=> Dodecanoyl-[acyl-carrier protein]. Reaction R04724 or R04725.
Step 21: Dodecanoyl-[acyl-carrier protein] + Malonyl-[acyl-carrier protein] => 3-Oxotetradecanoyl-[acp]. Reaction R04726.
Step 22: 3-Oxotetradecanoyl-[acp] <=> (3R)-3-Hydroxytetradecanoyl-[acyl-carrier protein]. (3R)-3-Hydroxytetradecanoyl-[acyl-carrier protein] + NADP+ <=> 3-Oxotetradecanoyl-[acp] + NADPH + H+ (R04566, EC 1.1.1.100). Catalysed by 3-oxoacyl-[acyl-carrier protein] reductase: KJF94_14430, fabG.
Step 23: (3R)-3-Hydroxytetradecanoyl-[acyl-carrier protein] <=> trans-Tetradec-2-enoyl-[acp]. (3R)-3-Hydroxytetradecanoyl-[acyl-carrier protein] <=> trans-Tetradec-2-enoyl-[acp] + H2O (R04568, EC 4.2.1.59). Catalysed by 3-hydroxyacyl-[acyl-carrier protein] dehydratase / trans-2-decenoyl-[acyl-carrier protein] isomerase: fabA; 3-hydroxyacyl-[acyl-carrier-protein] dehydratase: fabZ.
Step 24: trans-Tetradec-2-enoyl-[acp] <=> Tetradecanoyl-[acp]. Reaction R04966 or R04967.
Step 25: Tetradecanoyl-[acp] + Malonyl-[acyl-carrier protein] => 3-Oxohexadecanoyl-[acp]. Reaction R04968.
Step 26: 3-Oxohexadecanoyl-[acp] <=> (3R)-3-Hydroxypalmitoyl-[acyl-carrier protein]. (3R)-3-Hydroxypalmitoyl-[acyl-carrier protein] + NADP+ <=> 3-Oxohexadecanoyl-[acp] + NADPH + H+ (R04543, EC 1.1.1.100). Catalysed by 3-oxoacyl-[acyl-carrier protein] reductase: KJF94_14430, fabG.
Step 27: (3R)-3-Hydroxypalmitoyl-[acyl-carrier protein] <=> trans-Hexadec-2-enoyl-[acp]. (3R)-3-Hydroxypalmitoyl-[acyl-carrier protein] <=> trans-Hexadec-2-enoyl-[acp] + H2O (R04544, EC 4.2.1.59). Catalysed by 3-hydroxyacyl-[acyl-carrier protein] dehydratase / trans-2-decenoyl-[acyl-carrier protein] isomerase: fabA; 3-hydroxyacyl-[acyl-carrier-protein] dehydratase: fabZ.
Step 28: trans-Hexadec-2-enoyl-[acp] <=> Hexadecanoyl-[acp]. Reaction R04969 or R04970.

[Further reactions]
  Acetyl-CoA <=> Malonyl-CoA. ATP + Acetyl-CoA + HCO3- <=> ADP + Orthophosphate + Malonyl-CoA (R00742, EC 6.4.1.2). Catalysed by acetyl-CoA carboxylase, biotin carboxylase subunit: accC (KJF94_29740); acetyl-CoA carboxylase carboxyl transferase subunit beta: accD (KJF94_06695).
  Malonyl-CoA => Malonyl-[acyl-carrier protein]. Malonyl-CoA + Acyl-carrier protein <=> CoA + Malonyl-[acyl-carrier protein] (R01626, EC 2.3.1.39). Catalysed by [acyl-carrier-protein] S-malonyltransferase: fabD (KJF94_18870).
  Hexadecanoic acid => Palmitoyl-CoA. ATP + Hexadecanoic acid + CoA <=> AMP + Palmitoyl-CoA + Diphosphate (R01280, EC 6.2.1.3). Catalysed by long-chain-fatty-acid---CoA ligase: KJF94_19125, fadD1 (KJF94_19880), fadD2 (KJF94_19885).
  3-Oxoacyl-[acyl-carrier protein] <=> (3R)-3-Hydroxyacyl-[acyl-carrier protein]. (3R)-3-Hydroxyacyl-[acyl-carrier protein] + NADP+ <=> 3-Oxoacyl-[acyl-carrier protein] + NADPH + H+ (R02767, EC 1.1.1.100). Catalysed by 3-oxoacyl-[acyl-carrier protein] reductase: KJF94_14430, fabG.
  (3R)-3-Hydroxyacyl-[acyl-carrier protein] <=> trans-2,3-Dehydroacyl-[acyl-carrier protein]. (3R)-3-Hydroxyacyl-[acyl-carrier protein] <=> trans-2,3-Dehydroacyl-[acyl-carrier protein] + H2O (R10208, EC 4.2.1.59). Catalysed by 3-hydroxyacyl-[acyl-carrier protein] dehydratase / trans-2-decenoyl-[acyl-carrier protein] isomerase: fabA; 3-hydroxyacyl-[acyl-carrier-protein] dehydratase: fabZ.
  3-Oxostearoyl-[acp] <=> (3R)-3-Hydroxyoctadecanoyl-[acyl-carrier protein]. 3-Oxostearoyl-[acp] + NADPH + H+ <=> (3R)-3-Hydroxyoctadecanoyl-[acyl-carrier protein] + NADP+ (R07763, EC 1.1.1.100). Catalysed by 3-oxoacyl-[acyl-carrier protein] reductase: KJF94_14430, fabG.
  (3R)-3-Hydroxyoctadecanoyl-[acyl-carrier protein] <=> (2E)-Octadecenoyl-[acp]. (3R)-3-Hydroxyoctadecanoyl-[acyl-carrier protein] <=> (2E)-Octadecenoyl-[acp] + H2O (R07764, EC 2.3.1.-, 4.2.1.-). Catalysed by 3-hydroxyacyl-[acyl-carrier-protein] dehydratase: fabZ.
  trans-Dec-2-enoyl-[acp] <=> cis-Dec-3-enoyl-[acp] (R07639, EC 5.3.3.14). Catalysed by 3-hydroxyacyl-[acyl-carrier protein] dehydratase / trans-2-decenoyl-[acyl-carrier protein] isomerase: fabA.
  Long-chain fatty acid => Long-chain acyl-CoA. ATP + Long-chain fatty acid + CoA <=> AMP + Diphosphate + Long-chain acyl-CoA (R00390, EC 6.2.1.3). Catalysed by long-chain-fatty-acid---CoA ligase: KJF94_19125, fadD1, fadD2.

This pathway is Fatty acid biosynthesis - Pseudomonas hormoni.
KEGG pathway phom00061
Class: Metabolism > Lipid metabolism

[Modules complete in this genome]
  beta-Oxidation, acyl-CoA synthesis (M00086)
  Fatty acid biosynthesis, elongation (M00083)
